TRNA-queuosine biosynthesis in Sphingomonas dokdonensis

Class: tRNA modification. Proteins placed by automatic annotation (unreviewed entries).

Member: preQ1 synthase (EC 1.7.1.13). Genes: queF (SPDO_10860, A0A245ZMW5)
  7-aminomethyl-7-carbaguanine + 2 NADP(+) = 7-cyano-7-carbaguanine + 2 NADPH + 3 H(+) [RHEA:13409]
Member: tRNA-guanosine(34) preQ1 transglycosylase (EC 2.4.2.29). Genes: tgt (SPDO_24660, A0A245ZIA1)
  7-aminomethyl-7-carbaguanine + guanosine(34) in tRNA = 7-aminomethyl-7-carbaguanosine(34) in tRNA + guanine [RHEA:24104]
Member: S-adenosylmethionine:tRNA ribosyltransferase-isomerase (EC 2.4.99.17). Genes: queA (SPDO_12840, A0A245ZNG6)
  7-aminomethyl-7-carbaguanosine(34) in tRNA + S-adenosyl-L-methionine = epoxyqueuosine(34) in tRNA + adenine + L-methionine + 2 H(+) [RHEA:32155]
Member: epoxyqueuosine reductase (EC 1.17.99.6). Genes: queH (SPDO_23740, A0A245ZI15)
  epoxyqueuosine(34) in tRNA + AH2 = queuosine(34) in tRNA + A + H2O [RHEA:32159]
